Pathway: TGF-beta signaling pathway - Haliaeetus leucocephalus (bald eagle)
KEGG pathway hle04350
Organism: Haliaeetus leucocephalus (bald eagle) (Eukaryotes > Animals > Birds > Accipitriformes)
The steps and any description are KEGG's general ones. This genome's genes are matched to them by orthology.
Only part of this genome's gene assignments is listed here.
Class: Environmental Information Processing > Signal transduction

Interactions and regulation (reference wiring, genes placed by orthology)
* Key: -> activation, -| inhibition, => induced expression, =| repressed expression, --- binding, -+- dissociation, ..> indirect effect, -/- lost interaction, ... state change.
* BMP2 group (BMP2, BMP4, BMP6, 104829341 [BMP2], 104839877 [BMP2]) -> BMPR1A/BMPR1B/ACVR1
* BMPR1A/BMPR1B/ACVR1 -> SMAD1/SMAD5/SMAD9 (phosphorylation)
* BMPR1A/BMPR1B/ACVR1 --- BMPR2/ACVR2A; the complex of HJV + NEO1
* INHBB -> BMPR1A/BMPR1B/ACVR1
* the complex of Fe3+ + TF -> TFRC
* Fe3+ --- TF
* NEO1 --- HJV
* RGMA/RGMB --- BMPR1A/BMPR1B/ACVR1
* SMAD1/SMAD5/SMAD9 -> SMAD4/104830562 [SMAD4]
* GREM2/GREM1 -| BMP4 group (BMP2, BMP4, BMP5, BMP6, BMP7, GDF5, GDF7, AMH, 104829341 [BMP2], 104839877 [BMP2], 104837291 [BMP8])
* BMP4 group -> BMPR2
* 104837850 [NBL1] -| BMP4 group
* CHRD -| BMP4 group
* 104829341 [BMP2] group (BMP2, BMP4, 104829341 [BMP2], 104839877 [BMP2]) -> BMPR1A/BMPR1B/ACVR1
* NOG/104830388 [NOG] -| BMP4 group
* BAMBI -| BMPR1A/BMPR1B/ACVR1
* the complex of SMAD4/104830562 [SMAD4] + SMAD1/SMAD5/SMAD9 => ID1/ID2/ID4
* MAPK1 -| SMAD1/SMAD5/SMAD9; SMAD2/SMAD3
* SMAD2/SMAD3 -> SMAD4/104830562 [SMAD4]
* TMEM53 -| SMAD1/SMAD5/SMAD9
* LEMD3 -| SMAD1/SMAD5/SMAD9; SMAD2/SMAD3
* THBS1 -| LTBP1
* LTBP1 -| TGFB2/TGFB3
* TGFB2/TGFB3 -> TGFBR2/104833361 [TGFBR2]
* TGFBR2/104833361 [TGFBR2] -> RHOA; PPP2CB/PPP2CA
* PPP2CB/PPP2CA -> RPS6KB1 (dephosphorylation)
* RHOA -> ROCK1
* DCN -| TGFB2/TGFB3
* IFNG -> SMAD6/104829722 [SMAD6] (indirect effect)
* SMAD6/104829722 [SMAD6] -| SMAD2/SMAD3; SMAD1/SMAD5/SMAD9
* SMAD6/104829722 [SMAD6] --- SMURF1/SMURF2
* SMURF1/SMURF2 -| the complex of TGFBR2/104833361 [TGFBR2] + TGFBR1
* BAMBI -| TGFBR1
* TGFBR1 -> SMAD2/SMAD3 (phosphorylation)
* ZFYVE16/ZFYVE9 -+- SMAD2/SMAD3
* the complex of SMAD4/104830562 [SMAD4] + SMAD2/SMAD3 -> the complex of TFDP1 + E2F5/E2F4 + RBL1
* the complex of TFDP1 + E2F5/E2F4 + RBL1 =| MYC
* the complex of CUL1 + RBX1 -| SMAD2/SMAD3
* SKI --- the complex of NCOR1 + SKIL + HDAC2/HDAC1 + SIN3A
* the complex of SKI + NCOR1 + SKIL + HDAC2/HDAC1 + SIN3A -| SMAD4/104830562 [SMAD4]
* FMOD -| TGFB2/TGFB3
* LRRC32/NRROS/104834785 [LRRC32] -> TGFB2/TGFB3 (binding/association)
* TGIF1/TGIF2 -| SMAD2/SMAD3
* FST -| INHBA/INHBB
* INHBA/INHBB -> ACVR2A/ACVR2B
* INHBA/INHBB -| TGFB2/TGFB3; NODAL
* NODAL -> ACVR2A/ACVR2B
* 104838215 [LEFTY] -| TGFB2/TGFB3; NODAL
* BAMBI -| ACVR1/ACVR1B
* ACVR1/ACVR1B -> SMAD2/SMAD3 (phosphorylation)
* ACVR1B/ACVR1C -> SMAD2/SMAD3 (phosphorylation)
* the complex of SMAD4/104830562 [SMAD4] + SMAD2/SMAD3 => PITX2

Genes
* CUL1 (104828374): cullin 1 [K03347]
* RBX1 (104829039): E3 ubiquitin-protein ligase RBX1 [K03868; EC 2.3.2.32]
* MAPK1 (104840603): mitogen-activated protein kinase 1 [K04371; EC 2.7.11.24]
* MYC (104837769): myc proto-oncogene protein [K04377]
* PPP2CB (104836787): serine/threonine-protein phosphatase 2A catalytic subunit [K04382; EC 3.1.3.16]
* PPP2CA (104838850): serine/threonine-protein phosphatase 2A catalytic subunit [K04382; EC 3.1.3.16]
* 104833361: TGF-beta receptor type-2-like [K04388; EC 2.7.11.30]
* TGFBR2 (104842182): TGF-beta receptor type-2 [K04388; EC 2.7.11.30]
* 104828879: histone acetyltransferase p300-like isoform X1 [K04498; EC 2.3.1.48]
* CREBBP (104838568): CREB-binding protein isoform X1 [K04498; EC 2.3.1.48]
* SMAD2 (104841375): mothers against decapentaplegic homolog 2 [K04500]
* 104830562: mothers against decapentaplegic homolog 4 [K04501]
* SMAD4 (104841392): mothers against decapentaplegic homolog 4 [K04501]
* RHOA (104835011): Ras homolog gene family, member A [K04513]
* ROCK1 (104836007): rho-associated protein kinase 1 [K04514; EC 2.7.11.39]
* NCOR1 (104835615): nuclear receptor co-repressor 1 [K04650]
* CHRD (104835208): chordin [K04657]
* 104830388: noggin [K04658]
* NOG (104838746): noggin [K04658]
* DCN (104828279): decorin [K04660]
* FST (104829356): follistatin [K04661]
* BMP4 (104839481): bone morphogenetic protein 4 [K04662]
* BMP5 (104831053): bone morphogenetic protein 5 [K04663]
* GDF5 (104841981): growth differentiation factor 5 [K04664]
* AMH (104831202): anti-mullerian hormone [K04665]
* NODAL (104828966): nodal [K04666]
* INHBA (104840669): inhibin beta A chain [K04667]
* 104838215: left-right determination factor [K04668]
* ACVR2A (104836541): activin receptor type-2A [K04670; EC 2.7.11.30]
* BMPR2 (104830180): bone morphogenetic protein receptor type-2 [K04671; EC 2.7.11.30]
* BMPR1A (104831950): bone morphogenetic protein receptor type-1A isoform X1 [K04673; EC 2.7.11.30]
* TGFBR1 (104837652): TGF-beta receptor type-1 [K04674; EC 2.7.11.30]
* ACVR1 (104829033): activin receptor type-1 [K04675; EC 2.7.11.30]
* SMAD1 (104837101): mothers against decapentaplegic homolog 1 [K04676]
* 104829722: mothers against decapentaplegic homolog 6 [K04677]
* SMAD6 (104834750): mothers against decapentaplegic homolog 6 [K04677]
* SMURF1 (104833583): E3 ubiquitin ligase SMURF1/2 [K04678; EC 2.3.2.26]
* SMURF2 (104838727): E3 ubiquitin ligase SMURF1/2 [K04678; EC 2.3.2.26]
* ZFYVE16 (104838366): MAD, mothers against decapentaplegic interacting protein [K04679]
* ZFYVE9 (104841019): MAD, mothers against decapentaplegic interacting protein [K04679]
* ID1 (104833172): DNA-binding protein inhibitor ID-1 [K04680]
* RBL1 (104829956): retinoblastoma-like protein 1 isoform X1 [K04681]
* E2F5 (104837053): transcription factor E2F5 [K04682]
* E2F4 (104841764): transcription factor E2F4 isoform X1 [K04682]
* TFDP1 (104836889): transcription factor Dp-1 isoform X1 [K04683]
* SP1 (104830278): transcription factor Sp1 [K04684]
* PITX2 (104827808): pituitary homeobox 2 [K04686]
* IFNG (104828216): interferon gamma [K04687]
* RPS6KB1 (104835660): ribosomal protein S6 kinase beta-1 [K04688; EC 2.7.11.1]
* HDAC2 (104828174): histone deacetylase 2 [K06067; EC 3.5.1.98]
* HDAC1 (104837119): histone deacetylase 1 [K06067; EC 3.5.1.98]
* TFRC (104835177): transferrin receptor [K06503]
* NEO1 (104834362): neogenin [K06766]
* FBN1 (104834498): fibrillin-1 [K06825]
* RGMB (104832024): RGM domain family member B [K06847]
* FMOD (104842407): fibromodulin [K08121]
* BAMBI (104842592): BMP and activin membrane-bound inhibitor [K10162]
* SIN3A (104834393): paired amphipathic helix protein Sin3a [K11644]
* TGFB2 (104828464): transforming growth factor beta-2 [K13376]
* TGFB3 (104841819): transforming growth factor beta-3 [K13377]
* ACVR1B (104831146): activin receptor type-1B [K13567; EC 2.7.11.30]
* ACVR1C (104829036): activin receptor type-1C [K13568; EC 2.7.11.30]
* BMPR1B (104843308): bone morphogenetic protein receptor type-1B [K13578; EC 2.7.11.30]
* ACVR2B (104843334): activin receptor type-2B [K13596; EC 2.7.11.30]
* TF (104827926): transferrin [K14736]
* BMP6 (104835364): bone morphogenetic protein 6 [K16620]
* BMP7 (104833203): bone morphogenetic protein 7 [K16621]
* 104837291: bone morphogenetic protein 8 [K16622]
* SMAD5 (104838869): mothers against decapentaplegic homolog 5 [K16790]
* SMAD9 (104835001): mothers against decapentaplegic homolog 9 [K16791]
* THBS1 (104835981): thrombospondin-1 [K16857]
* ID2 (104831253): DNA-binding protein inhibitor ID-2 [K17693]
* ID4 (104835269): DNA-binding protein inhibitor ID-4 [K17695]
* SKIL (104835084): Ski-like protein [K18499]
* TGIF1 (104842493): homeobox protein TGIF1 isoform X1 [K19383]
* LEMD3 (104828320): inner nuclear membrane protein Man1 [K19410]
* TGIF2 (104829965): homeobox protein TGIF2 [K19553]
* 104837850: neuroblastoma suppressor of tumorigenicity 1 [K19558]
* LTBP1 (104840335): latent-transforming growth factor beta-binding protein 1 isoform X1 [K19559]
* GDF7 (104842163): growth differentiation factor 7 [K20013]
* 104829341: bone morphogenetic protein 7-like [K21283]
* BMP2 (104836449): bone morphogenetic protein 2 [K21283]
* 104839877: bone morphogenetic protein 2-B-like [K21283]
* INHBB (104833271): inhibin beta B chain [K22687]
* RGMA (104834573): repulsive guidance molecule A [K23096]
* HJV (104830546): hemojuvelin [K23100]
* GREM2 (104828724): gremlin [K23318]
* GREM1 (104835941): gremlin [K23318]
* THSD4 (104834451): thrombospondin type-1 domain-containing protein 4 isoform X1 [K23377]
* SMAD3 (104834616): mothers against decapentaplegic homolog 3 [K23605]
* 104834785: transforming growth factor beta activator LRRC32 [K26316]
* LRRC32 (104837467): transforming growth factor beta activator LRRC32 [K26316]
* NRROS (104827884): transforming growth factor beta activator LRRC33 [K26317]
* SKI (104837968): Ski oncogene [K26503]
* TMEM53 (104841070): transmembrane protein 53 [K28359]
